Organism: Oropetium thomaeum
Source: MapMan bin assignment (PLAZA 5.0)

Genes assigned to this bin (1):
- Ot_Chr4_g22674

MapMan bin: Cellular respiration > oxidative phosphorylation > NADH dehydrogenase complex > assembly > assembly factor (CIAF1)
Identifier: 2.4.1.5.1
Parent bin: Cellular respiration > oxidative phosphorylation > NADH dehydrogenase complex > assembly
